Pathway: Benzoate degradation - Citromicrobium sp. JL477
KEGG pathway cij00362
Organism: Citromicrobium sp. JL477 (Prokaryotes > Bacteria > Alphaproteobacteria > Citromicrobium)
The steps and any description are KEGG's general ones. This genome's genes are matched to them by orthology.
Only part of this genome's gene assignments is listed here.
Class: Metabolism > Xenobiotics biodegradation and metabolism

Reactions:
  3-Hydroxypimeloyl-CoA => 3-Oxopimeloyl-CoA. 3-Hydroxypimeloyl-CoA + NAD+ <=> 3-Oxopimeloyl-CoA + NADH + H+ (R05305, EC 1.1.1.35). Catalysed by 3-hydroxyacyl-CoA dehydrogenase: WG74_12960.
  Crotonoyl-CoA => (S)-3-Hydroxybutanoyl-CoA. (S)-3-Hydroxybutanoyl-CoA <=> Crotonoyl-CoA + H2O (R03026, EC 4.2.1.17). Catalysed by enoyl-CoA hydratase: WG74_04180.
